A KEGG organism pathway
Organism: Diaphorobacter sp. HDW4A (Prokaryotes > Bacteria > Betaproteobacteria > Diaphorobacter)
Genes are placed on KEGG's reference pathway by orthology. The organism may not use every step.

## Reactions
  1,2-Dichloroethane => 2-Chloroethanol. 1,2-Dichloroethane + H2O <=> 2-Chloroethanol + Hydrochloric acid (R05284, EC 3.8.1.5). Catalysed by haloalkane dehalogenase: tadA (G7047_12265).
  Chloroacetaldehyde => Chloroacetic acid. Chloroacetaldehyde + NAD+ + H2O <=> Chloroacetic acid + NADH + H+ (R05286, EC 1.2.1.3). Catalysed by aldehyde dehydrogenase (NAD+): G7047_13095, G7047_23055, G7047_10245.
  Chloroacetic acid => Glycolate. Chloroacetic acid + H2O <=> Glycolate + Hydrochloric acid (R05287, EC 3.8.1.3). Catalysed by haloacetate dehalogenase: G7047_11715.
  trans-1,3-Dichloropropene => trans-3-Chloro-2-propene-1-ol. trans-1,3-Dichloropropene + H2O <=> trans-3-Chloro-2-propene-1-ol + Hydrochloric acid (R05367, EC 3.8.1.5). Catalysed by haloalkane dehalogenase: tadA.
  trans-3-Chloro-2-propene-1-ol => trans-3-Chloroallyl aldehyde. trans-3-Chloro-2-propene-1-ol + NAD+ <=> trans-3-Chloroallyl aldehyde + NADH + H+ (R05233, EC 1.1.1.1). Catalysed by S-(hydroxymethyl)glutathione dehydrogenase / alcohol dehydrogenase: G7047_29490, G7047_03955; alcohol dehydrogenase, propanol-preferring: adhP (G7047_04505).
  trans-3-Chloroallyl aldehyde => trans-3-Chloroacrylic acid. trans-3-Chloroallyl aldehyde + H2O <=> trans-3-Chloroacrylic acid + 2 H+ (R05237, EC 1.2.1.3). Catalysed by aldehyde dehydrogenase (NAD+): G7047_13095, G7047_23055, G7047_10245.
  cis-1,3-Dichloropropene => cis-3-Chloro-2-propene-1-ol. cis-1,3-Dichloropropene + H2O <=> cis-3-Chloro-2-propene-1-ol + Hydrochloric acid (R05368, EC 3.8.1.5). Catalysed by haloalkane dehalogenase: tadA.
  cis-3-Chloro-2-propene-1-ol => cis-3-Chloroallyl aldehyde. cis-3-Chloro-2-propene-1-ol + NAD+ <=> cis-3-Chloroallyl aldehyde + NADH + H+ (R05234, EC 1.1.1.1). Catalysed by S-(hydroxymethyl)glutathione dehydrogenase / alcohol dehydrogenase: G7047_29490, G7047_03955; alcohol dehydrogenase, propanol-preferring: adhP.
  cis-3-Chloroallyl aldehyde => cis-3-Chloroacrylic acid. cis-3-Chloroallyl aldehyde + H2O <=> cis-3-Chloroacrylic acid + 2 H+ (R05238, EC 1.2.1.3). Catalysed by aldehyde dehydrogenase (NAD+): G7047_13095, G7047_23055, G7047_10245.

The pathway described above: Chloroalkane and chloroalkene degradation - Diaphorobacter sp. HDW4A
KEGG pathway dih00625
Class: Metabolism > Xenobiotics biodegradation and metabolism
